Path2Models BMID000000140910: Glycerophospholipid metabolism
Organism: Physcomitrella patens subsp. patens
44 reactions and 65 genes.
The model assigns no subsystems; reactions are grouped by the KEGG pathway of their KEGG reaction, so a group may be only a fragment of its pathway. Arrows are two-way because the pipeline did not curate directions.

- H(+) + CMP + a 1-phosphatidyl-1D-myo-inositol ⇌ myo-inositol + a CDP-diacylglycerol in the intracellular. CDP-diacylglycerol:myo-inositol 3-phosphatidyltransferase (EC 2.7.8.11), encoded by PHYPADRAFT_142350.
- H(+) + diphosphate(3-) + a CDP-diacylglycerol ⇌ H(+) + a 1,2-diacylglycerol-3-phosphate + CTP(3-) in the intracellular. CTP:phosphatidate cytidyltransferase (EC 2.7.7.41), encoded by PHYPADRAFT_132160 or PHYPADRAFT_134556 or PHYPADRAFT_214845.
- 1,2-diacyl-sn-glycerol + phosphate ⇌ a 1,2-diacylglycerol-3-phosphate + H2O in the intracellular. 1,2-diacyl-sn-glycerol 3-phosphate phosphohydrolase (EC 3.1.3.4, 3.1.3.81), encoded by PHYPADRAFT_162139 or PHYPADRAFT_64260 or PHYPADRAFT_132890 or PHYPADRAFT_144326.
- a 1,2-diacylglycerol-3-phosphate + CoA ⇌ 1-acyl-sn-glycerol 3-phosphate + acyl-CoA in the intracellular. acyl-CoA:1-acyl-sn-glycerol-3-phosphate 2-O-acyltransferase (EC 2.3.1.51), encoded by PHYPADRAFT_108531 or PHYPADRAFT_120017 or PHYPADRAFT_122940 or PHYPADRAFT_128783 or PHYPADRAFT_140302 or PHYPADRAFT_156678 or PHYPADRAFT_173988 or PHYPADRAFT_185186 or PHYPADRAFT_57325.
- CoA + 1-acyl-sn-glycerol 3-phosphate ⇌ acyl-CoA + sn-glycerol 3-phosphate(2-) in the intracellular. acyl-CoA:sn-glycerol-3-phosphate 1-O-acyltransferase (EC 2.3.1.15), encoded by PHYPADRAFT_137573 or PHYPADRAFT_216994 or PHYPADRAFT_55329 or PHYPADRAFT_83824 or PHYPADRAFT_86829.
- a 1,2-diacyl-sn-glycero-3-phosphocholine + CoA ⇌ acyl-CoA + 1-acylglycerophosphocholine in the intracellular. Acyl-CoA:1-acyl-sn-glycero-3-phosphocholine O-acyltransferase (EC 2.3.1.23, 2.3.1.51), encoded by PHYPADRAFT_108531 or PHYPADRAFT_163873 or PHYPADRAFT_173988 or PHYPADRAFT_201778 or PHYPADRAFT_213782 or PHYPADRAFT_43926 or PHYPADRAFT_57325.
- H(+) + fatty acid anion + 1-acylglycerophosphocholine ⇌ H(+) + a 1,2-diacyl-sn-glycero-3-phosphocholine + H2O in the intracellular. Phosphatidylcholine 2-acylhydrolase (EC 3.1.1.4), encoded by PHYPADRAFT_120017 or PHYPADRAFT_122940 or PHYPADRAFT_151684 or PHYPADRAFT_156678.
- H(+) + choline phosphate + 1,2-diacyl-sn-glycerol ⇌ a 1,2-diacyl-sn-glycero-3-phosphocholine + H2O in the intracellular. Phosphatidylcholine cholinephosphohydrolase (EC 3.1.4.3), encoded by PHYPADRAFT_145030 or PHYPADRAFT_145448 or PHYPADRAFT_148715 or PHYPADRAFT_180895 or PHYPADRAFT_213806.
- H(+) + a 1,2-diacylglycerol-3-phosphate + choline ⇌ a 1,2-diacyl-sn-glycero-3-phosphocholine + H2O in the intracellular. Phosphatidylcholine phosphatidohydrolase (EC 3.1.4.4), encoded by PHYPADRAFT_101239 or PHYPADRAFT_105451 or PHYPADRAFT_163602 or PHYPADRAFT_187557 or PHYPADRAFT_187878 or PHYPADRAFT_88138.
- H(+) + a 1,2-diacyl-sn-glycero-3-phosphocholine + S-adenosyl-L-homocysteine ⇌ S-adenosyl-L-methionine + phosphatidyl-N,N-dimethylethanolamine in the intracellular. S-Adenosyl-L-methionine:phosphatidyl-N-dimethylethanolamine N-methyltransferase (EC 2.1.1.16, 2.1.1.71), encoded by PHYPADRAFT_129606.
- H(+) + S-adenosyl-L-homocysteine + phosphatidyl-N,N-dimethylethanolamine ⇌ S-adenosyl-L-methionine + phosphatidyl-N-methylethanolamine in the intracellular. S-Adenosyl-L-methionine:phosphatidyl-N-methylethanolamine N-methyltransferase (EC 2.1.1.16, 2.1.1.71), encoded by PHYPADRAFT_129606.
- H(+) + S-adenosyl-L-homocysteine + N,N-dimethylethanolamine phosphate(1-) ⇌ N-methylethanolaminium phosphate(1-) + S-adenosyl-L-methionine in the intracellular. S-Adenosyl-L-methionine:methylethanolamine phosphate N-methyltransferase (EC 2.1.1.103), encoded by PHYPADRAFT_163814.
- H(+) + N-methylethanolaminium phosphate(1-) + S-adenosyl-L-homocysteine ⇌ S-adenosyl-L-methionine + phosphoethanolamine in the intracellular. S-Adenosyl-L-methionine:ethanolamine-phosphate N-methyltransferase (EC 2.1.1.103), encoded by PHYPADRAFT_163814.
- H(+) + S-adenosyl-L-homocysteine + choline phosphate ⇌ S-adenosyl-L-methionine + N,N-dimethylethanolamine phosphate(1-) in the intracellular. S-Adenosyl-L-methionine:phosphodimethylethanolamine N-methyltransferase (EC 2.1.1.103), encoded by PHYPADRAFT_163814.
- H(+) + a diacylglycerolhomoserine + 5'-S-methyl-5'-thioadenosine ⇌ S-adenosyl-L-methionine + 1,2-diacyl-sn-glycerol in the intracellular. S-adenosyl-L-methionine:1,2-diacyl-sn-glycerol 3-amino-3-carboxypropyltransferase, encoded by PHYPADRAFT_70340.
- H(+) + a 1,2-diacylglycerol-3-phosphate + ADP ⇌ ATP + 1,2-diacyl-sn-glycerol in the intracellular. ATP:1,2-diacylglycerol 3-phosphotransferase (EC 2.7.1.107), encoded by PHYPADRAFT_132890 or PHYPADRAFT_144326 or PHYPADRAFT_162139 or PHYPADRAFT_64260.
- H2O + sn-glycerol 3-phosphate(2-) ⇌ H(+) + 1,2-diacyl-sn-glycerol + sn-glycerol 3-phosphate(2-) in the intracellular. Phosphatidylglycerol cholinephosphohydrolase (EC 3.1.4.3), encoded by PHYPADRAFT_145030 or PHYPADRAFT_145448 or PHYPADRAFT_148715 or PHYPADRAFT_180895 or PHYPADRAFT_213806.
- H2O + sn-glycero-3-phosphoethanolamine zwitterion ⇌ phosphoethanolamine + 1,2-diacyl-sn-glycerol in the intracellular. Phosphatidylethanolamine ethanolaminephosphohydrolase (EC 3.1.4.3), encoded by PHYPADRAFT_145030 or PHYPADRAFT_145448 or PHYPADRAFT_148715 or PHYPADRAFT_180895 or PHYPADRAFT_213806.
- H(+) + a 1,2-diacylglycerol-3-phosphate + CDP ⇌ 1,2-diacyl-sn-glycerol + CTP(3-) in the intracellular. CTP:1,2-diacyl-sn-glycerol 3-phosphotransferase (EC 2.7.1.174), encoded by PHYPADRAFT_132890 or PHYPADRAFT_144326 or PHYPADRAFT_162139 or PHYPADRAFT_64260.
- H(+) + choline phosphate + CTP(3-) ⇌ H(+) + diphosphate(3-) + CDP-choline(1-) in the intracellular. CTP:choline-phosphate cytidylyltransferase (EC 2.7.7.15), encoded by PHYPADRAFT_33411 or PHYPADRAFT_33429.
- H(+) + diphosphate(3-) + CDP-ethanolamine(1-) ⇌ H(+) + phosphoethanolamine + CTP(3-) in the intracellular. CTP:ethanolamine-phosphate cytidylyltransferase (EC 2.7.7.14), encoded by PHYPADRAFT_121436 or PHYPADRAFT_148429.
- H(+) + phosphoethanolamine + ADP ⇌ ethanolamine + ATP in the intracellular. ATP:ethanolamine O-phosphotransferase (EC 2.7.1.82), encoded by PHYPADRAFT_172775 or PHYPADRAFT_176660 or PHYPADRAFT_59769.
- ethanolamine + 3-sn-phosphatidyl-L-serine ⇌ sn-glycero-3-phosphoethanolamine zwitterion + L-serine in the intracellular. L-1-phosphatidylethanolamine:L-serine phosphatidyltransferase (EC 2.7.8.29), encoded by PHYPADRAFT_115306 or PHYPADRAFT_191269 or PHYPADRAFT_132258 or PHYPADRAFT_142294.
- H2O + sn-glycero-3-phosphoethanolamine zwitterion ⇌ a 1,2-diacylglycerol-3-phosphate + ethanolamine in the intracellular. Phosphatidylethanolamine phosphatidohydrolase (EC 3.1.4.4), encoded by PHYPADRAFT_101239 or PHYPADRAFT_105451 or PHYPADRAFT_163602 or PHYPADRAFT_187557 or PHYPADRAFT_187878 or PHYPADRAFT_88138.
- H2O + sn-glycero-3-phosphoethanolamine zwitterion ⇌ H(+) + ethanolamine + sn-glycerol 3-phosphate(2-) in the intracellular. sn-Glycero-3-phosphoethanolamine glycerophosphohydrolase (EC 3.1.4.2, 3.1.4.46), encoded by PHYPADRAFT_71055.
- H(+) + NADH(2-) + glycerone phosphate ⇌ sn-glycerol 3-phosphate(2-) + NAD(+) in the intracellular. sn-Glycerol-3-phosphate:NAD+ 2-oxidoreductase (EC 1.1.1.261, 1.1.1.8, 1.1.1.94), encoded by PHYPADRAFT_186920.
- H(+) + sn-glycerol 3-phosphate(2-) + FAD ⇌ H(+) + FADH2 + glycerone phosphate in the intracellular. sn-Glycerol-3-phosphate:(acceptor) 2-oxidoreductase (EC 1.1.5.3, 1.1.99.5), encoded by PHYPADRAFT_115350.
- H2O + CDP-glycerol(2-) ⇌ 2 H(+) + CMP + sn-glycerol 3-phosphate(2-) in the intracellular. CDPglycerol phosphoglycerohydrolase (EC 3.6.1.16), encoded by PHYPADRAFT_114607 or PHYPADRAFT_232537.
- H2O + L-alpha-glycerophosphocholine ⇌ H(+) + sn-glycerol 3-phosphate(2-) + choline in the intracellular. sn-Glycero-3-phosphocholine glycerophosphohydrolase (EC 3.1.4.2, 3.1.4.46), encoded by PHYPADRAFT_71055.
- H(+) + choline phosphate + ADP ⇌ ATP + choline in the intracellular. ATP:choline phosphotransferase (EC 2.7.1.32), encoded by PHYPADRAFT_59769.
- H2O + choline phosphate ⇌ phosphate + choline in the intracellular. Phosphocholine phosphohydrolase (EC 2.7.7.15, 3.1.3.75), encoded by PHYPADRAFT_59769.
- H(+) + CMP + 3-(3-sn-phosphatidyl)-sn-glycerol 1-phosphate ⇌ a CDP-diacylglycerol + sn-glycerol 3-phosphate(2-) in the intracellular. CDP-diacylglycerol:sn-glycerol-3-phosphate 3-phosphatidyltransferase (EC 2.7.8.5), encoded by PHYPADRAFT_147152 or PHYPADRAFT_182948 or PHYPADRAFT_26407.
- H(+) + CMP + a cardiolipin ⇌ a CDP-diacylglycerol + sn-glycerol 3-phosphate(2-) in the intracellular. CDP-diacylglycerol:phosphatidylglycerol 3-phosphatidyltransferase (EC 2.7.8.-, 2.7.8.5), encoded by PHYPADRAFT_164548.
- alditol + a cardiolipin ⇌ 2 sn-glycerol 3-phosphate(2-) in the intracellular. R07390 (EC 2.7.8.-), encoded by PHYPADRAFT_164548.
- CoA + sn-glycerol 3-phosphate(2-) ⇌ acyl-CoA + 1-acyl-sn-glycero-3-phosphoglycerol in the intracellular. acyl-CoA:1-acyl-sn-glycero-3-phosphoglycerol O-acyltransferase (EC 2.3.1.-, 2.3.1.51), encoded by PHYPADRAFT_108531 or PHYPADRAFT_163873 or PHYPADRAFT_173988 or PHYPADRAFT_185186 or PHYPADRAFT_201778 or PHYPADRAFT_213782 or PHYPADRAFT_43926 or PHYPADRAFT_57325.
- CoA + sn-glycero-3-phosphoethanolamine zwitterion ⇌ acyl-CoA + 1-acyl-sn-glycero-3-phosphoethanolamine in the intracellular. Acyl-CoA:1-acyl-sn-glycero-3-phosphoethanolamine O-acyltransferase (EC 2.3.1.23, 2.3.1.51), encoded by PHYPADRAFT_108531 or PHYPADRAFT_173988 or PHYPADRAFT_57325.
- H2O + sn-glycero-3-phosphoethanolamine zwitterion ⇌ H(+) + fatty acid anion + 1-acyl-sn-glycero-3-phosphoethanolamine in the intracellular. Phosphatidylethanolamine 2-acylhydrolase (EC 3.1.1.4), encoded by PHYPADRAFT_120017 or PHYPADRAFT_122940 or PHYPADRAFT_151684 or PHYPADRAFT_156678.
- H2O + 2-acyl-sn-glycero-3-phosphoethanolamine ⇌ sn-glycero-3-phosphoethanolamine zwitterion + fatty acid anion in the intracellular. L-2-Lysophosphatidylethanolamine aldehydohydrolase (EC 3.1.1.5), encoded by PHYPADRAFT_118958 or PHYPADRAFT_142306.
- H2O + 2-acylglycerophosphocholine ⇌ H(+) + L-alpha-glycerophosphocholine + fatty acid anion in the intracellular. R02744 (EC 3.1.1.5), encoded by PHYPADRAFT_118958 or PHYPADRAFT_142306.
- H(+) + 3-sn-phosphatidyl-L-serine ⇌ CO(2) + sn-glycero-3-phosphoethanolamine zwitterion in the intracellular. Phsophatidyl-L-serine carboxy-lyase (EC 4.1.1.65), encoded by PHYPADRAFT_132258 or PHYPADRAFT_142294 or PHYPADRAFT_115306 or PHYPADRAFT_191269.
- CoA + a 1-phosphatidyl-1D-myo-inositol ⇌ acyl-CoA + 1-acylglycerophosphoinositol in the intracellular. acyl-CoA:1-acyl-sn-glycero-3-phosphoinositol O-acyltransferase (EC 2.3.1.-, 2.3.1.51), encoded by PHYPADRAFT_108531 or PHYPADRAFT_128783 or PHYPADRAFT_173988 or PHYPADRAFT_185186 or PHYPADRAFT_57325.
- CoA + a cardiolipin ⇌ a monolysocardiolipin + acyl-CoA in the intracellular. R09037 (EC 2.3.1.-), encoded by PHYPADRAFT_185186 or PHYPADRAFT_190918 or PHYPADRAFT_4502.
- CoA + 3-sn-phosphatidyl-L-serine ⇌ 1-acyl-sn-glycero-3-phosphoserine + acyl-CoA in the intracellular. acyl-CoA:1-acyl-sn-glycero-3-phosphoserine O-acyltransferase (EC 2.3.1.-, 2.3.1.51), encoded by PHYPADRAFT_108531 or PHYPADRAFT_173988 or PHYPADRAFT_57325.
- 3 H(+) + a diacylglyceryl-N,N,N-trimethylhomoserine + 3 S-adenosyl-L-homocysteine ⇌ a diacylglycerolhomoserine + 3 S-adenosyl-L-methionine in the intracellular. S-adenosylmethionine:diacylglycerylhomoserine N-methyltransferase (diacylglyceryl-N,N,N-trimethylhomoserine-forming), encoded by PHYPADRAFT_70340.